# Nucleotide metabolism > deoxynucleotides > salvage pathway > thymidine kinase (TK1)

Organism: Dioscorea dumetorum
Source: MapMan bin assignment (PLAZA 5.0)

Genes assigned to this bin (3):
- DDU801G0051
- DDU409G0040
- DDU394G0017

Identifier: 6.3.2.1
Parent bin: Nucleotide metabolism > deoxynucleotides > salvage pathway
